Organism: Manihot esculenta. Proteins placed by automatic annotation (unreviewed entries).

Other members. Genes: MANES_16G044600v8 (A0A2C9U8U7), MANES_15G076900v8 (A0A2C9UE28), MANES_14G088700v8 (A0A2C9UL31), MANES_13G049900v8 (A0A2C9UNQ4), MANES_09G000900v8 (A0A2C9V7R9), MANES_09G119300v8 (A0A2C9VA25), MANES_08G165700v8 (A0A2C9VIF8), MANES_06G081500v8 (A0A2C9VP33), MANES_05G042200v8 (A0A2C9VT76), MANES_05G084900v8 (A0A2C9VUH9), MANES_04G067200v8 (A0A2C9W069), MANES_02G062000v8 (A0A2C9WBB8), MANES_02G085400v8 (A0A2C9WEE7), MANES_01G105500v8 (A0A2C9WJG0), MANES_01G098400v8 (A0A2C9WJG3), MANES_01G264000v8 (A0A2C9WPQ9)

Pathway: pectin biosynthesis (glycan metabolism) in Manihot esculenta.
